Organism: Gossypium raimondii
Source: PlantRegMap
Method: promoter scan with the factor's binding motif, no further support

Genes with the motif in their promoter (312):
Gorai.001G000500, Gorai.001G017100, Gorai.001G027600, Gorai.001G029600, Gorai.001G041100, Gorai.001G057500, Gorai.001G117800, Gorai.001G122600, Gorai.001G132200, Gorai.001G141600, Gorai.001G145000, Gorai.001G160700, Gorai.001G163200, Gorai.001G166100, Gorai.001G166700, Gorai.001G178400, Gorai.001G180900, Gorai.001G181000, Gorai.001G185100, Gorai.001G186100, Gorai.001G200100, Gorai.001G212000, Gorai.001G213200, Gorai.001G240300, Gorai.001G244100,
Gorai.001G245500, Gorai.001G254800, Gorai.001G265400, Gorai.002G002300, Gorai.002G035400, Gorai.002G066800, Gorai.002G074200, Gorai.002G081100, Gorai.002G082600, Gorai.002G089000, Gorai.002G104500, Gorai.002G128900, Gorai.002G138600, Gorai.002G192800, Gorai.002G192900, Gorai.002G209200, Gorai.002G220100, Gorai.002G224900, Gorai.002G254500, Gorai.002G264300, Gorai.002G265300, Gorai.003G002400, Gorai.003G015000, Gorai.003G020900, Gorai.003G031800,
Gorai.003G033900, Gorai.003G051700, Gorai.003G059900, Gorai.003G068100, Gorai.003G077100, Gorai.003G077500, Gorai.003G083700, Gorai.003G099400, Gorai.003G126300, Gorai.003G138600, Gorai.003G181800, Gorai.003G185600, Gorai.004G017100, Gorai.004G025400, Gorai.004G033000, Gorai.004G033500, Gorai.004G037100, Gorai.004G039900, Gorai.004G049300, Gorai.004G070400, Gorai.004G072100, Gorai.004G077800, Gorai.004G087200, Gorai.004G102700, Gorai.004G109800,
Gorai.004G127800, Gorai.004G147500, Gorai.004G196500, Gorai.004G198500, Gorai.004G203800, Gorai.004G217800, Gorai.004G227900, Gorai.004G231900, Gorai.004G233300, Gorai.004G233600, Gorai.004G258700, Gorai.004G263700, Gorai.004G263800, Gorai.004G274000, Gorai.004G281700, Gorai.004G292500, Gorai.004G293900, Gorai.005G005700, Gorai.005G015700, Gorai.005G067700, Gorai.005G072800, Gorai.005G098400, Gorai.005G104000, Gorai.005G104100, Gorai.005G108900,
Gorai.005G117400, Gorai.005G135100, Gorai.005G137200, Gorai.005G179600, Gorai.005G193800, Gorai.005G202600, Gorai.005G214200, Gorai.005G218900, Gorai.005G229600, Gorai.005G245000, Gorai.005G267300, Gorai.006G000500, Gorai.006G017600, Gorai.006G039600, Gorai.006G048200, Gorai.006G062500, Gorai.006G079600, Gorai.006G112400, Gorai.006G142300, Gorai.006G142800, Gorai.006G145100, Gorai.006G145900, Gorai.006G192100, Gorai.006G192400, Gorai.006G193200,
Gorai.006G218300, Gorai.006G244600, Gorai.007G022900, Gorai.007G037000, Gorai.007G039000, Gorai.007G068900, Gorai.007G102300, Gorai.007G112000, Gorai.007G122800, Gorai.007G137200, Gorai.007G137900, Gorai.007G141200, Gorai.007G150900, Gorai.007G166800, Gorai.007G178800, Gorai.007G180000, Gorai.007G187900, Gorai.007G190500, Gorai.007G198100, Gorai.007G199600, Gorai.007G202500, Gorai.007G207000, Gorai.007G211200, Gorai.007G219500, Gorai.007G231700,
Gorai.007G237700, Gorai.007G239300, Gorai.007G296900, Gorai.007G298600, Gorai.007G314500, Gorai.007G324500, Gorai.007G339600, Gorai.007G352800, Gorai.007G352900, Gorai.007G357500, Gorai.008G007400, Gorai.008G014900, Gorai.008G020400, Gorai.008G060000, Gorai.008G060900, Gorai.008G069200, Gorai.008G076300, Gorai.008G086200, Gorai.008G089600, Gorai.008G089700, Gorai.008G099700, Gorai.008G101500, Gorai.008G105500, Gorai.008G130000, Gorai.008G138800,
Gorai.008G156000, Gorai.008G157700, Gorai.008G165300, Gorai.008G186800, Gorai.008G218500, Gorai.008G220300, Gorai.008G221300, Gorai.008G232000, Gorai.008G232200, Gorai.008G242100, Gorai.008G259700, Gorai.008G262900, Gorai.008G271000, Gorai.008G283100, Gorai.009G001300, Gorai.009G034000, Gorai.009G039700, Gorai.009G042200, Gorai.009G057600, Gorai.009G058100, Gorai.009G059600, Gorai.009G065300, Gorai.009G082200, Gorai.009G086800, Gorai.009G101800,
Gorai.009G113600, Gorai.009G118700, Gorai.009G127300, Gorai.009G127900, Gorai.009G128000, Gorai.009G142200, Gorai.009G156300, Gorai.009G162600, Gorai.009G182100, Gorai.009G189800, Gorai.009G193200, Gorai.009G198900, Gorai.009G201500, Gorai.009G207800, Gorai.009G242000, Gorai.009G281400, Gorai.009G299400, Gorai.009G320200, Gorai.009G320300, Gorai.009G320400, Gorai.009G320500, Gorai.009G320600, Gorai.009G320700, Gorai.009G321500, Gorai.009G322400,
Gorai.009G339500, Gorai.009G342000, Gorai.009G362800, Gorai.009G374700, Gorai.009G374800, Gorai.009G376900, Gorai.009G391800, Gorai.009G393300, Gorai.009G398900, Gorai.009G426000, Gorai.009G439300, Gorai.009G451000, Gorai.010G004300, Gorai.010G029900, Gorai.010G054200, Gorai.010G100800, Gorai.010G106700, Gorai.010G114000, Gorai.010G119200, Gorai.010G125900, Gorai.010G127100, Gorai.010G137500, Gorai.010G142900, Gorai.010G145600, Gorai.010G166900,
Gorai.010G202200, Gorai.010G230100, Gorai.010G230200, Gorai.010G230400, Gorai.010G239600, Gorai.010G256800, Gorai.011G008700, Gorai.011G028100, Gorai.011G047700, Gorai.011G063900, Gorai.011G088300, Gorai.011G092600, Gorai.011G117300, Gorai.011G139200, Gorai.011G156800, Gorai.011G166100, Gorai.011G170500, Gorai.011G174900, Gorai.011G181400, Gorai.011G194400, Gorai.011G198500, Gorai.011G201400, Gorai.011G228000, Gorai.011G233600, Gorai.011G240800,
Gorai.011G246600, Gorai.011G271800, Gorai.012G004600, Gorai.012G008900, Gorai.012G046500, Gorai.012G054700, Gorai.012G056300, Gorai.012G062800, Gorai.012G068900, Gorai.012G084600, Gorai.012G091700, Gorai.012G100800, Gorai.012G105300, Gorai.012G124900, Gorai.012G136900, Gorai.012G153800, Gorai.012G165400, Gorai.012G166100, Gorai.012G166300, Gorai.013G034200, Gorai.013G039200, Gorai.013G059800, Gorai.013G075400, Gorai.013G078900, Gorai.013G107800,
Gorai.013G125500, Gorai.013G139100, Gorai.013G150900, Gorai.013G220700, Gorai.013G238100, Gorai.013G248200, Gorai.013G255000, Gorai.013G266100, Gorai.013G266600, Gorai.N011300, Gorai.N022800, Gorai.N023200

Regulon: Gorai.007G224200 targets
